Organism: Paenibacillus swuensis. Proteins placed by automatic annotation (unreviewed entries).

Sub-pathway: UDP-alpha-D-glucuronate from UDP-alpha-D-glucose
Step 1 of 1: UDP-glucose 6-dehydrogenase (EC 1.1.1.22). Genes: SY83_08150 (A0A172TGS3), SY83_12840 (A0A172TPB7)
  UDP-alpha-D-glucose + 2 NAD(+) + H2O = UDP-alpha-D-glucuronate + 2 NADH + 3 H(+) [RHEA:23596]

Pathway: UDP-alpha-D-glucuronate biosynthesis (nucleotide-sugar biosynthesis) in Paenibacillus swuensis.
